Coenzyme A biosynthesis in Alsobacter soli

Class: Cofactor biosynthesis. Proteins placed by automatic annotation (unreviewed entries).

Sub-pathway: CoA from (R)-pantothenate
Step 1 of 5: pantothenate kinase (EC 2.7.1.33). Genes: coaA (SLNSH_12000, A0A2T1HT47)
  (R)-pantothenate + ATP = (R)-4'-phosphopantothenate + ADP + H(+) [RHEA:16373]
Step 3 of 5: phosphopantothenoylcysteine decarboxylase (EC 4.1.1.36); phosphopantothenate--cysteine ligase (CTP) (EC 6.3.2.5). Genes: coaBC (SLNSH_16570, A0A2T1HQH4)
  N-[(R)-4-phosphopantothenoyl]-L-cysteine + H(+) = (R)-4'-phosphopantetheine + CO2 [RHEA:16793]
  (R)-4'-phosphopantothenate + L-cysteine + CTP = N-[(R)-4-phosphopantothenoyl]-L-cysteine + CMP + diphosphate + H(+) [RHEA:19397]
Step 4 of 5: pantetheine-phosphate adenylyltransferase (EC 2.7.7.3). Genes: coaD (SLNSH_20200, A0A2T1HNC5)
  (R)-4'-phosphopantetheine + ATP + H(+) = 3'-dephospho-CoA + diphosphate [RHEA:19801]
Step 5 of 5: dephospho-CoA kinase (EC 2.7.1.24). Genes: coaE (SLNSH_11960, A0A2T1HT22)
  3'-dephospho-CoA + ATP = ADP + CoA + H(+) [RHEA:18245]
